Organism: Candidatus Hamiltonella defensa Bemisia tabaci MEAM1, genome GCF_002285855.1 (Gammaproteobacteria); 1 of 2 orthologous groups of one pathway present.

- AsnB, Asparagine synthetase B (glutamine-hydrolyzing) (COG0367; EC 6.3.5.4): BA171_RS01350 (WP_046493272.1, 554 aa)
  L-aspartate + L-glutamine + ATP + H2O = L-asparagine + L-glutamate + AMP + diphosphate + H(+)
Not found in this genome: AsnA (COG2502)

Pathway or system: Asparagine biosynthesis.
